A KEGG organism pathway
Organism: Helicobacter gastrocanis (Prokaryotes > Bacteria > Campylobacterota > Helicobacter)
The steps and any description are KEGG's general ones. This genome's genes are matched to them by orthology.
Only part of this genome's gene assignments is listed here.

Interactions and regulation (reference wiring, genes placed by orthology):
* Ammonia is linked to the complex of ureB + ureA (relation type not given).

Genes:
* ureB (NHP190003_03710): urease subunit alpha [K01428; EC 3.5.1.5]
* prtC (NHP190003_08080): U32 family peptidase [K08303; EC 3.4.-.-]
* ureA (NHP190003_03700): urease subunit gamma/beta [K14048; EC 3.5.1.5]

This pathway is Epithelial cell signaling in Helicobacter pylori infection - Helicobacter gastrocanis.
KEGG pathway hgs05120
Class: Human Diseases > Infectious disease: bacterial
